EMBL GEMs Azotobacter chroococcum NCIMB 8003, a genome-scale metabolic model of Azotobacter chroococcum NCIMB 8003: subsystems with one or two reactions
The model file names no subsystems; reactions are grouped by the subsystem or pathway that their identifiers have in BiGG, VMH, KEGG or MetaCyc, so a group may be only a fragment of its pathway.

Benzoate degradation
1. 3-oxoadipyl-CoA thiolase, EC 2.3.1.174
   CoA + 3-Oxoadipyl-CoA => Acetyl-CoA + Succinyl-CoA  (cytosol)
   Genes: WP_039802751.1 or WP_039804155.1 or ACG10_RS09130 [WP_039804446_1]

Aminosugars metabolism
1. Phosphoacetylglucosamine mutase, EC 5.4.2.3
   N-Acetyl-D-glucosamine 6-phosphate <=> N-Acetyl-D-glucosamine 1-phosphate  (cytosol)

Lipids
1. Acyl CoA dehydrogenase  2 methylbutnoyl CoA, EC 1.3.99.2
   O2 + 2 2-Methylbutanoyl-CoA => 2 H2O + 2 Trans-2-Methylbut-2-enoyl-CoA  (cytosol)
   Genes: WP_039803585.1

Propanoate metabolism
1. Acetyl-CoA synthase (propionate), EC 6.2.1.17
   ATP + CoA + Propionate (n-C3:0) => AMP + Propanoyl-CoA + Diphosphate  (cytosol)
   Genes: WP_039801620.1 or WP_039805775.1
2. (S)-Methylmalonate semialdehyde:NAD+ oxidoreductase (CoA-propanoylating), EC 1.2.1.27
   CoA + NAD+ + (S)-Methylmalonate semialdehyde => CO2 + NADH + Propanoyl-CoA  (cytosol)
   Genes: WP_039805770.1 or WP_082045540.1

Nucleotides and nucleic acids
1. Deoxycytidine kinase, EC 2.7.1.145, 2.7.1.213, 2.7.1.74
   ATP + Deoxycytidine => ADP + DCMP + H+  (cytosol)
2. Uricase, EC 1.7.3.3
   2 H2O + O2 + Urate => Allantoin + CO2 + Hydrogen peroxide  (cytosol)
   Genes: WP_039804686.1 or WP_039804690.1

Nucleotide Metabolism
1. Adenylate kinase (Inorganic triphosphate), EC 2.7.4.3
   AMP + Inorganic triphosphate <=> ADP + Diphosphate  (cytosol)
2. 5-Methylcytosine aminohydrolase, EC 3.5.4.1
   H+ + H2O + 5-Methylcytosine <=> Ammonium + Thymine  (cytosol)
   Genes: WP_039802497.1

Nucleotides
1. Adenylate kinase (d form)
   DAMP + DATP <=> 2 DADP  (cytosol)
2. Sulfate adenylyltransferase, EC 2.7.7.4
   ATP + H+ + Sulfate => Adenosine 5'-phosphosulfate + Diphosphate  (cytosol)
   Genes: WP_039805608.1 and cysD [WP_039805609_1]

Thiamine metabolism
1. 4 amino 5 hydroxymethyl 2 methylpyrimidine synthetase
   5-amino-1-(5-phospho-D-ribosyl)imidazole + 2 H+ => 4-Amino-5-hydroxymethyl-2-methylpyrimidine + Glycolaldehyde + Phosphate  (cytosol)

IMP Biosynthesis
1. Phosphoribosylaminoimidazole carboxylase, EC 4.1.1.21
   5-amino-1-(5-phospho-D-ribosyl)imidazole + CO2 <=> 5-amino-1-(5-phospho-D-ribosyl)imidazole-4-carboxylate + H+  (cytosol)
   Genes: WP_039800610.1 and purE [WP_039800612_1]

Amino Acid Metabolism
1. L-alanine dehydrogenase, EC 1.4.1.1
   L-Alanine + H2O + NAD+ => H+ + NADH + Ammonium + Pyruvate  (cytosol)
   Genes: WP_039801665.1
2. Ornithine transacetylase, EC 2.3.1.35
   N2-Acetyl-L-ornithine + L-Glutamate <=> N-Acetyl-L-glutamate + Ornithine  (cytosol)
   Genes: WP_039805572.1

Glycerolipid metabolism
1. Alcohol dehydrogenase  glycerol  NADP, EC 1.1.1.72
   D-Glyceraldehyde + H+ + NADPH => Glycerol + NADP+  (cytosol)
   Genes: WP_039801616.1 or WP_039804668.1
2. D-Glyceraldehyde dehydrogenase, EC 1.2.1.3
   D-Glyceraldehyde + H2O + NAD+ => (R)-Glycerate + 2 H+ + NADH  (cytosol)
   Genes: WP_082045555.1

Glycine, serine and threonine metabolism
1. Betaine-aldehyde dehydrogenase, EC 1.2.1.8
   Betaine aldehyde + H2O + NAD+ => Glycine betaine + 2 H+ + NADH  (cytosol)
2. SER AL, EC 4.3.1.19
   L-Serine => H+ + Pyruvate + Ammonia  (cytosol)
   Genes: ilvA [WP_039801337_1]

Transport, ABC system
1. Choline sulfate ABC transporter
   ATP [cytosol] + H2O [cytosol] + Choline sulfate [periplasm] => ADP [cytosol] + H+ [cytosol] + Phosphate [cytosol] + Choline sulfate [cytosol]

Alternate Carbon and Nitrogen source, Amines and Polyamines Metabolism
1. CHOLINE-SULFATASE-RXN, EC 3.1.6.6
   H2O + Choline sulfate => Choline + H+ + Sulfate  (cytosol)

Secondary transporters
1. 2-dehydro-3-deoxy-D-gluconate transport via proton symport, reversible
   2-Dehydro-3-deoxy-D-gluconate [extracellular space] + H+ [extracellular space] <=> 2-Dehydro-3-deoxy-D-gluconate [cytosol] + H+ [cytosol]
2. D sorbitol transport in via proton symport
   H+ [extracellular space] + D-Sorbitol [extracellular space] => H+ [cytosol] + D-Sorbitol [cytosol]

Phenylacetyl-CoA pathway
1. 1,2-Dihydroxy-1,2-dihydrophenylacetyl-CoA Hydratase/Isomerase/Ketothiolase complex
   CoA + 2 H2O + 1,2-Dihydroxy-1,2-dihydrophenylacetyl-CoA => (3S)-3-Hydroxyadipyl-CoA + Acetyl-CoA + H+ + H2  (cytosol)

Riboflavin metabolism
1. GTP cyclohydrolase II
   GTP + 3 H2O => Formate + 2 H+ + Diphosphate + 2 5 Diamino 6 hydroxy 4 5 phosphoribosylamino pyrimidine  (cytosol)
   Genes: WP_039806048.1 or WP_039806055.1
2. Diaminohydroxyphosphoribosylaminopyrimidine deaminase
   H+ + H2O + 2 5 Diamino 6 hydroxy 4 5 phosphoribosylamino pyrimidine => 5-Amino-6-(5'-phosphoribosylamino)uracil + Ammonium  (cytosol)
   Genes: WP_082045504.1

Tetrahydrobiopterin
1. 6,7-dihydropteridine reductase, EC 1.5.1.34
   H+ + NADH + 6,7-Dihydrobiopterin => NAD+ + Tetrahydrobiopterin  (cytosol)
   Genes: ACG10_RS10735 [WP_039803977_1]

Pyrimidine catabolism
1. Dihydrouracil dehydrogenase (NADP), EC 1.3.1.2
   5,6-dihydrouracil + NADP+ <=> H+ + NADPH + Uracil  (cytosol)
   Genes: WP_039805055.1

Redox Metabolism
1. Formyl coa hydrolase, EC 3.1.2.10
   Formyl-CoA + H2O => CoA + Formate + H+  (cytosol)
2. Peroxidase (multiple substrates), EC 1.11.1.7
   Hydrogen peroxide + Methanol => Formaldehyde + 2 H2O  (cytosol)
   Genes: WP_040107311.1

Iron uptake and metabolism
1. Flavodoxin reductase (NADPH)
   2 Flavodoxin semi oxidized + NADPH => 2 Flavodoxin reduced + H+ + NADP+  (cytosol)
   Genes: ACG10_RS03105 [WP_039801725_1] and WP_039805953.1

Membrane bioenergetics
1. FMN reductase  NADPH dependent
   FMN + H+ + NADPH => NADP+ + Flavin mononucleotide reduced  (cytosol)

Membrane Metabolism
1. GGLUCT2
   5 L Glutamyl L alanine => L-Alanine + 5-Oxoproline  (cytosol)

Glycine, serine, alanine, and threonine metabolism
1. Glycine C acetyltransferase  irreversible, EC 2.3.1.37
   L-2-Amino-3-oxobutanoate + CoA => Acetyl-CoA + Glycine  (cytosol)
   Genes: WP_082045551.1
2. HSDx, EC 1.1.1.3
   L-Homoserine + NAD+ <=> L-Aspartate 4-semialdehyde + H+ + NADH  (cytosol)
   Genes: WP_039802533.1

Glutathione metabolism
1. Glutathione peridoxase, EC 1.11.1.9
   2 Reduced glutathione + Hydrogen peroxide => Oxidized glutathione + 2 H2O  (cytosol)
   Genes: WP_039802291.1 or WP_039805264.1
2. 5-Oxoproline amidohydrolase (ATP-hydrolysing) (ir), EC 3.5.2.9
   ATP + 2 H2O + 5-Oxoproline => ADP + L-Glutamate + H+ + Phosphate  (cytosol)
   Genes: WP_039804737.1

Terpenoid backbone biosynthesis
1. Hydroxymethylglutaryl-CoA lyase, EC 4.1.3.4
   Hydroxymethylglutaryl CoA => Acetoacetate + Acetyl-CoA  (cytosol)
   Genes: WP_039801151.1

Amino acids and related molecules
1. Histidinol phosphate transaminase, EC 2.6.1.9
   L-Glutamate + 3-(Imidazol-4-yl)-2-oxopropyl phosphate => 2-Oxoglutarate + H+ + L-Histidinol phosphate  (cytosol)
   Genes: WP_039805180.1

Energy Metabolism
1. Hydrogenase (menaquinone8: 2 protons)
   2 H+ [cytosol] + H2 [cytosol] + Menaquinone 8 [cytosol] => Menaquinol 8 [cytosol] + 2 H+ [extracellular space]
   Genes: cybH [WP_039806928_1] and WP_039806930.1 and ACG10_RS20465 [WP_039806931_1]

Channel-type facilitator
1. Potassium transport out via proton antiport
   Potassium [cytosol] + H+ [extracellular space] => H+ [cytosol] + Potassium [extracellular space]
   Genes: WP_039803319.1 or ACG10_RS12160 [WP_039803609_1] or ACG10_RS12155 [WP_039803610_1] or ACG10_RS12140 [WP_039803615_1] or ACG10_RS12135 [WP_039803617_1]
2. Nitrite transport, extracellular
   Nitrite [cytosol] => Nitrite [extracellular space]
   Genes: WP_040107272.1

Starch and sucrose metabolism
1. Alpha glucosidase, EC 3.2.1.20
   H2O + Maltose => 2 D-Glucose  (cytosol)
   Genes: WP_039807062.1 or WP_039807142.1 or WP_082045529.1
2. Alpha,alpha-trehalase, EC 3.2.1.28
   H2O + Trehalose => 2 D-Glucose  (extracellular space)
   Genes: WP_039805904.1

Polyprenyl Metabolism
1. 2C-methyl-D-erythritol 2,4 cyclodiphosphate dehydratase
   2-C-methyl-D-erythritol 2,4-cyclodiphosphate + H+ => 1-hydroxy-2-methyl-2-(E)-butenyl 4-diphosphate + H2O  (cytosol)
   Genes: WP_039802430.1

Inositol phosphate metabolism
1. Myo Inositol 1 phosphate synthase, EC 5.5.1.4
   D-Glucose 6-phosphate => 1D-myo-Inositol 1-phosphate  (cytosol)

1 2 Propanediol Catabolism
1. Methylmalonate-semialdehyde dehydrogenase (propanol), EC 1.2.1.87
   CoA + NAD+ + Propanal <=> H+ + NADH + Propanoyl-CoA  (cytosol)
   Genes: WP_082045540.1

Inositol Metabolism
1. Methylmalonate-semialdehyde dehydrogenase (malonic semialdehyde), EC 1.2.1.27
   CoA + Malonate semialdehyde + NAD+ => Acetyl-CoA + CO2 + NADH  (cytosol)
   Genes: WP_082045540.1

Respiratory chain
1. NADPHQR
   H+ + NADPH + Menaquinone 6 => NADP+ + Menaquinol 6  (cytosol)
   Genes: WP_039801552.1

NAD Metabolism
1. Nicotinate-mononucleotide adenylyltransferase, EC 6.3.5.1
   ATP + Deamino-NAD+ + L-Glutamine + H2O => AMP + L-Glutamate + H+ + NAD+ + Diphosphate  (cytosol)
   Genes: WP_039802378.1
2. Nicotinamide ribonucleotide phosphohydrolase, EC 3.1.3.5
   H2O + NMN => Phosphate + N Ribosylnicotinamide C11H15N2O5  (cytosol)

Nicotinate and nicotinamide metabolism
1. NAPRTase, EC 2.4.2.11
   H+ + Nicotinate + 5-Phospho-alpha-D-ribose 1-diphosphate => Nicotinate D-ribonucleotide + Diphosphate  (cytosol)
   Genes: WP_039801604.1

Other
1. Ammomnium proton dissociation
   H+ + Ammonia <=> Ammonium  (cytosol)
   Genes: none (spontaneous)

Biomass and maintenance functions
1. Nucleoside-triphosphatase (ATP), EC 3.6.4.9
   ATP + H2O => ADP + H+ + Phosphate  (cytosol)
   Genes: WP_039802042.1 or WP_039802057.1 or WP_039805979.1
2. ATP maintenance requirement, EC 3.6.1.15, 3.6.1.3, 3.6.1.5
   ATP + H2O => ADP + H+ + Phosphate  (cytosol)
   Genes: none (spontaneous)

Nitrite metabolism
1. NTRARz
   Nitrate + Reduced thioredoxin => H2O + Nitrite + Oxidized thioredoxin  (cytosol)
   Genes: ahpC [WP_039801745_1]

Gluconeogenesis
1. Pyruvate dehydrogenase (lipoamide), EC 1.2.4.1
   H+ + Pyruvate + Lipoamide => CO2 + S-Acetyldihydrolipoamide  (cytosol)
   Genes: WP_039807443.1
2. Pyruvate dehydrogenase (dihydrolipoamide) reversible, EC 2.3.1.12
   CoA + S-Acetyldihydrolipoamide <=> Acetyl-CoA + Dihydrolipoamide  (cytosol)
   Genes: WP_039801626.1 or WP_039801902.1 or WP_039805761.1

Phenylalanine metabolism
1. Phenylacetyl-CoA oxygenase/reductase
   H2 + O2 + Phenylacetyl-CoA => 1,2-Dihydroxy-1,2-dihydrophenylacetyl-CoA  (cytosol)

Homogentisate Pathway
1. L-Phenylalanine,tetrahydrobiopterin:oxygen oxidoreductase (4-hydroxylating) Phenylalanine, tyrosine and tryptophan biosynthesis EC:1.14.16.1
   O2 + L-Phenylalanine + Tetrahydrobiopterin => H2O + L-Tyrosine + 6,7-Dihydrobiopterin  (cytosol)
   Genes: WP_039803035.1

Respiration
1. Polyphosphate kinase
   ATP + Diphosphate => ADP + Inorganic triphosphate  (cytosol)
   Genes: WP_039802995.1 or WP_040107167.1
2. Polyphosphate kinase
   ATP + Phosphate => ADP + Diphosphate  (cytosol)
   Genes: WP_039802995.1

ATP-driven transport
1. Raffinose transport via ABC system (import)
   ATP [cytosol] + H2O [cytosol] + Raffinose [extracellular space] => ADP [cytosol] + H+ [cytosol] + Phosphate [cytosol] + Raffinose [cytosol]

Raffinose Metabolism
1. Raffinose hydrolyzing enzyme, EC 3.2.1.26
   H2O + Raffinose => D-Fructose + Melibiose  (cytosol)
   Genes: WP_039807137.1

Alternate Carbon source
1. Raffinose hydrolase, EC 3.2.1.26
   H2O + Raffinose => D-Fructose + Melibiose  (periplasm)
   Genes: WP_039807137.1

Pentose and glucuronate interconversions
1. Ribitol transport in via proton symporter
   H+ [extracellular space] + Ribitol [extracellular space] => H+ [cytosol] + Ribitol [cytosol]
   Genes: WP_039803960.1
2. Ribitol dehydrogenase, EC 1.1.1.56
   NAD+ + Ribitol <=> H+ + NADH + D-Ribulose  (cytosol)
   Genes: WP_040107454.1

Fructose and mannose metabolism
1. D sorbitol dehydrogenase  D fructose producing, EC 1.1.1.15
   NAD+ + D-Sorbitol => D-Fructose + H+ + NADH  (cytosol)
   Genes: WP_039803958.1

SUCC transport
1. Succinate transport via ABC system
   ATP [cytosol] + H2O [cytosol] + Succinate [extracellular space] => ADP [cytosol] + H+ [cytosol] + Phosphate [cytosol] + Succinate [cytosol]
   Genes: WP_039806686.1

Lipopolysaccharide biosynthesis
1. DTDP-4-dehydrorhamnose reductase, EC 1.1.1.133
   DTDP-L-rhamnose + NADP+ <=> DTDP-4-dehydro-6-deoxy-L-mannose + H+ + NADPH  (cytosol)
   Genes: WP_039806088.1

Cofactor and Prosthetic Group Metabolism
1. Hydrogen peroxide reductase (thioredoxin), EC 1.11.1.16
   Hydrogen peroxide + Reduced thioredoxin => 2 H2O + Oxidized thioredoxin  (cytosol)
   Genes: (WP_039802904.1 and WP_039806060.1) or (WP_039802904.1 and trxA [WP_039806448_1])

Tryptophan metabolism
1. Tryptophan transaminase, EC 2.6.1.27
   2-Oxoglutarate + L-Tryptophan <=> L-Glutamate + Indolepyruvate  (cytosol)
   Genes: WP_039807200.1 or WP_040107201.1

UREA CYCLE
1. Urease, EC 3.5.1.5
   2 H+ + H2O + Urea => CO2 + 2 Ammonium  (cytosol)
   Genes: (ACG10_RS17160 [WP_039805843_1] and ACG10_RS17165 [WP_039805844_1] and WP_039805845.1) or (WP_039805842.1 and ACG10_RS17160 [WP_039805843_1] and ACG10_RS17165 [WP_039805844_1] and WP_039805845.1 and WP_039805851.1 and WP_039805852.1 and WP_039805853.1)